Organism: Pseudoalteromonas tunicata D2. Proteins placed by automatic annotation (unreviewed entries).

Sub-pathway: 2-amino-4-hydroxy-6-hydroxymethyl-7,8-dihydropteridine diphosphate from 7,8-dihydroneopterin triphosphate
Step 3 of 4: dihydroneopterin aldolase (EC 4.1.2.25); 7,8-dihydroneopterin epimerase (EC 5.1.99.8). Genes: PTD2_13459 (A4C776)
  7,8-dihydroneopterin = 6-hydroxymethyl-7,8-dihydropterin + glycolaldehyde [RHEA:10540]
  7,8-dihydroneopterin = 7,8-dihydromonapterin [RHEA:45328]

Sub-pathway: 7,8-dihydrofolate from 2-amino-4-hydroxy-6-hydroxymethyl-7,8-dihydropteridine diphosphate and 4-aminobenzoate
Step 1 of 2: dihydropteroate synthase (EC 2.5.1.15). Genes: PTD2_15812 (A4CD77)
  (7,8-dihydropterin-6-yl)methyl diphosphate + 4-aminobenzoate = 7,8-dihydropteroate + diphosphate [RHEA:19949]
Step 2 of 2: tetrahydrofolate synthase (EC 6.3.2.17); dihydrofolate synthase (EC 6.3.2.12). Genes: PTD2_15452 (A4CD05)
  (6S)-5,6,7,8-tetrahydrofolyl-(gamma-L-Glu)(n) + L-glutamate + ATP = (6S)-5,6,7,8-tetrahydrofolyl-(gamma-L-Glu)(n+1) + ADP + phosphate + H(+) [RHEA:10580]
  7,8-dihydropteroate + L-glutamate + ATP = 7,8-dihydrofolate + ADP + phosphate + H(+) [RHEA:23584]
  (6R)-5,10-methylenetetrahydrofolyl-(gamma-L-Glu)(n) + L-glutamate + ATP = (6R)-5,10-methylenetetrahydrofolyl-(gamma-L-Glu)(n+1) + ADP + phosphate + H(+) [RHEA:51912]
  10-formyltetrahydrofolyl-(gamma-L-Glu)(n) + L-glutamate + ATP = 10-formyltetrahydrofolyl-(gamma-L-Glu)(n+1) + ADP + phosphate + H(+) [RHEA:51904]

Sub-pathway: 5,6,7,8-tetrahydrofolate from 7,8-dihydrofolate
Step 1 of 1: dihydrofolate reductase (EC 1.5.1.3). Genes: PTD2_08534 (A4C912)
  (6S)-5,6,7,8-tetrahydrofolate + NADP(+) = 7,8-dihydrofolate + NADPH + H(+) [RHEA:15009]

Not placed at a step:
Other members. Genes: PTD2_13314 (A4C747), PTD2_13454 (A4C775)

Pathway: tetrahydrofolate biosynthesis (cofactor biosynthesis) in Pseudoalteromonas tunicata D2.
